Gut microbiome atlas model msp_1148: Riboflavin metabolism
Organism: unclassified Bacteroides (metagenomic species pangenome msp_1148)
10 reactions.
The model file names no subsystems; reactions are grouped by the subsystem or pathway that their identifiers have in BiGG, VMH, KEGG or MetaCyc, so a group may be only a fragment of its pathway.

1. 6,7-Dimethyl-8-(1-D-ribityl)lumazine:6,7-dimethyl-8-(1-D-ribityl) (rxn00048), EC 2.5.1.9
   2 6-7-Dimethyl-8--1-D-ribityllumazine → Riboflavin + 4--1-D-Ribitylamino-5-aminouracil  (cytosol)

2. ATP:riboflavin 5'-phosphotransferase (rxn00392), EC 2.7.1.26
   ATP + Riboflavin → ADP + FMN  (cytosol)

3. FAD nucleotidohydrolase (rxn00121), EC 3.6.1.9, 3.6.1.18
   AMP + FMN → H2O + FAD  (cytosol)

4. ATP:FMN adenylyltransferase (rxn00122), EC 2.7.7.2
   ATP + FMN → PPi + FAD  (cytosol)

5. Riboflavin-5-phosphate phosphohydrolase (acid optimum) (rxn00391), EC 3.1.3.2
   H2O + FMN → Phosphate + H+ + Riboflavin  (cytosol)

6. GTP 7,8-8,9-dihydrolase (pyrophosphate-forming) (rxn00300), EC 3.5.4.25
   3 H2O + GTP → PPi + Formate + H+ + 2,5-Diamino-6-(5'-phosphoribosylamino)-4-pyrimidineone  (cytosol)

7. 2,5-Diamino-6-hydroxy-4-(5-phosphoribosylamino)-pyrimidine (rxn02475), EC 3.5.4.26
   H2O + H+ + 2,5-Diamino-6-(5'-phosphoribosylamino)-4-pyrimidineone → NH3 + 5-Amino-6--5-phosphoribosylaminouracil  (cytosol)

8. 5-amino-6-(5-phosphoribitylamino)uracil:NADP+ 1'-oxidoreductase (rxn02474), EC 1.1.1.193
   NADPH + H+ + 5-Amino-6--5-phosphoribosylaminouracil → NADP + 5-Amino-6--5-phosphoribitylaminouracil  (cytosol)

9. pyrimidine phosphatase (rxn05039), EC 3.1.3.-
   H2O + 5-Amino-6--5-phosphoribitylaminouracil → Phosphate + H+ + 4--1-D-Ribitylamino-5-aminouracil  (cytosol)

10. 3,4-Dihydroxy-2-butanone 4-phosphate synthase (rxn05040), EC 4.1.99.12
   D-Ribulose5-phosphate → Formate + H+ + 3-4-dihydroxy-2-butanone4-phosphate  (cytosol)